A KEGG organism pathway
Organism: Thalassococcus sp. S3 (Prokaryotes > Bacteria > Alphaproteobacteria > Thalassococcus)
Derived from the reference map by orthology, which does not show that the pathway is active here.

## Reactions
1,3,4,6-Tetrachloro-1,4-cyclohexadiene => 2,4,5-Trichloro-2,5-cyclohexadiene-1-ol. 1,3,4,6-Tetrachloro-1,4-cyclohexadiene + H2O <=> 2,4,5-Trichloro-2,5-cyclohexadiene-1-ol + Hydrochloric acid (R05369, EC 3.8.1.5). Catalysed by haloalkane dehalogenase: CFI11_17900.
2,4,5-Trichloro-2,5-cyclohexadiene-1-ol => 2,5-Dichloro-2,5-cyclohexadiene-1,4-diol. 2,4,5-Trichloro-2,5-cyclohexadiene-1-ol + H2O <=> 2,5-Dichloro-2,5-cyclohexadiene-1,4-diol + Hydrochloric acid (R05370, EC 3.8.1.5). Catalysed by haloalkane dehalogenase: CFI11_17900.
Chloroacetic acid => Glycolate. Chloroacetic acid + H2O <=> Glycolate + Hydrochloric acid (R05287, EC 3.8.1.2, 3.8.1.3). Catalysed by 2-haloacid dehalogenase: CFI11_05745; haloacetate dehalogenase: CFI11_09475.
3-Chlorocatechol => 3-Chloro-2-hydroxymuconic semialdehyde. 3-Chlorocatechol + Oxygen <=> 3-Chloro-2-hydroxymuconic semialdehyde (R07827, EC 1.13.11.39). Catalysed by biphenyl-2,3-diol 1,2-dioxygenase: CFI11_19390.
2,4-Dichlorophenoxyacetate => 2,4-Dichlorophenol. 2,4-Dichlorophenoxyacetate + 2-Oxoglutarate + Oxygen <=> 2,4-Dichlorophenol + Glyoxylate + Succinate + CO2 (R05419, EC 1.14.11.-). Catalysed by 2,4-dichlorophenoxyacetate dioxygenase: CFI11_21020.
4-Chlorophenoxyacetate => 4-Chlorophenol. 4-Chlorophenoxyacetate + 2-Oxoglutarate + Oxygen <=> 4-Chlorophenol + Glyoxylate + Succinate + CO2 (R05493, EC 1.14.11.-). Catalysed by 2,4-dichlorophenoxyacetate dioxygenase: CFI11_21020.
beta-1,2,3,4,5,6-Hexachlorocyclohexane => beta-2,3,4,5,6-Pentachlorocyclohexanol. beta-1,2,3,4,5,6-Hexachlorocyclohexane + H2O <=> beta-2,3,4,5,6-Pentachlorocyclohexanol + Hydrochloric acid (R07669, EC 3.8.1.5). Catalysed by haloalkane dehalogenase: CFI11_17900.
beta-2,3,4,5,6-Pentachlorocyclohexanol => beta-2,3,5,6-Tetrachloro-1,4-cyclohexanediol. beta-2,3,4,5,6-Pentachlorocyclohexanol + H2O <=> beta-2,3,5,6-Tetrachloro-1,4-cyclohexanediol + Hydrochloric acid (R07670, EC 3.8.1.5). Catalysed by haloalkane dehalogenase: CFI11_17900.

This pathway is Chlorocyclohexane and chlorobenzene degradation - Thalassococcus sp. S3.
KEGG pathway thaa00361
Class: Metabolism > Xenobiotics biodegradation and metabolism
